Pathway: Thiamine metabolism - Podospora pseudopauciseta
KEGG pathway ppsp00730
Organism: Podospora pseudopauciseta (Eukaryotes > Fungi > Ascomycetes > Sordariomycetes)
Derived from the reference map by orthology, which does not show that the pathway is active here.
Only part of this genome's gene assignments is listed here.
Class: Metabolism > Metabolism of cofactors and vitamins

Thiamine biosynthesis, pyridoxal-5P => TMP/thiamine/TPP (module M00898, partly present)
(1) Glycine + NAD+ => ADP-5-ethyl-4-methylthiazole-2-carboxylate. NAD+ + Glycine + [Protein]-L-cysteine <=> ADP-5-ethyl-4-methylthiazole-2-carboxylate + Nicotinamide + [Protein]-dehydroalanine + 3 H2O (R10685, EC 2.4.2.60). Catalysed by cysteine-dependent adenosine diphosphate thiazole synthase: THI4 (QC763_508470).
(2) ADP-5-ethyl-4-methylthiazole-2-carboxylate => 2-(2-Carboxy-4-methylthiazol-5-yl)ethyl phosphate. Reaction R10711.
(3) New starting compound: Pyridoxal phosphate => 4-Amino-2-methyl-5-(phosphooxymethyl)pyrimidine. Reaction R10686.
(4) 4-Amino-2-methyl-5-(phosphooxymethyl)pyrimidine => 4-Amino-5-hydroxymethyl-2-methylpyrimidine diphosphate. ATP + 4-Amino-2-methyl-5-(phosphooxymethyl)pyrimidine <=> ADP + 4-Amino-5-hydroxymethyl-2-methylpyrimidine diphosphate (R04509, EC 2.7.4.7). Catalysed by hydroxymethylpyrimidine/phosphomethylpyrimidine kinase / thiaminase: THI20 (QC763_711350).
(5) 4-Amino-5-hydroxymethyl-2-methylpyrimidine diphosphate + 2-(2-Carboxy-4-methylthiazol-5-yl)ethyl phosphate => Thiamin monophosphate. 4-Amino-5-hydroxymethyl-2-methylpyrimidine diphosphate + 2-(2-Carboxy-4-methylthiazol-5-yl)ethyl phosphate <=> Thiamin monophosphate + Diphosphate + CO2 (R10712, EC 2.5.1.3). Catalysed by thiamine-phosphate diphosphorylase / hydroxyethylthiazole kinase: THI6 (QC763_702010).
(6) Thiamin monophosphate => Thiamine. Thiamin monophosphate + H2O <=> Thiamine + Orthophosphate (R02135, EC 3.1.3.1, 3.1.3.2). Catalysed by alkaline phosphatase: PHO8 (QC763_707340); acid phosphatase: QC763_709920; low molecular weight phosphotyrosine protein phosphatase: stp1 (QC763_213330).
(7) Thiamine => Thiamin diphosphate. ATP + Thiamine <=> AMP + Thiamin diphosphate (R00619, EC 2.7.6.2). Catalysed by thiamine pyrophosphokinase: THI80 (QC763_300020).

Further reactions
  5-(2-Hydroxyethyl)-4-methylthiazole => 4-Methyl-5-(2-phosphooxyethyl)thiazole. ATP + 5-(2-Hydroxyethyl)-4-methylthiazole <=> ADP + 4-Methyl-5-(2-phosphooxyethyl)thiazole (R04448, EC 2.7.1.50). Catalysed by thiamine-phosphate diphosphorylase / hydroxyethylthiazole kinase: THI6.
  4-Amino-5-hydroxymethyl-2-methylpyrimidine => 4-Amino-2-methyl-5-(phosphooxymethyl)pyrimidine. ATP + 4-Amino-5-hydroxymethyl-2-methylpyrimidine <=> ADP + 4-Amino-2-methyl-5-(phosphooxymethyl)pyrimidine (R03471, EC 2.7.1.49). Catalysed by hydroxymethylpyrimidine/phosphomethylpyrimidine kinase / thiaminase: THI20.
  4-Amino-5-hydroxymethyl-2-methylpyrimidine diphosphate + 4-Methyl-5-(2-phosphooxyethyl)thiazole => Thiamin monophosphate. 4-Amino-5-hydroxymethyl-2-methylpyrimidine diphosphate + 4-Methyl-5-(2-phosphooxyethyl)thiazole <=> Diphosphate + Thiamin monophosphate (R03223, EC 2.5.1.3). Catalysed by thiamine-phosphate diphosphorylase / hydroxyethylthiazole kinase: THI6.
  Thiamin triphosphate => Thiamin diphosphate. Thiamin triphosphate + H2O <=> Thiamin diphosphate + Orthophosphate (R00618, EC 3.6.1.28). Catalysed by thiamine-triphosphatase: QC763_703040.
  Thiamin diphosphate => Thiamin triphosphate. Thiamin diphosphate + ADP <=> Thiamin triphosphate + AMP (R11319, EC 2.7.4.3). Catalysed by adenylate kinase: ADK1 (QC763_305380).
  Thiamine => 4-Amino-5-hydroxymethyl-2-methylpyrimidine + 5-(2-Hydroxyethyl)-4-methylthiazole. Thiamine + H2O <=> 4-Amino-5-hydroxymethyl-2-methylpyrimidine + 5-(2-Hydroxyethyl)-4-methylthiazole + H+ (R02133, EC 3.5.99.2). Catalysed by hydroxymethylpyrimidine/phosphomethylpyrimidine kinase / thiaminase: THI20.
  4-Amino-5-aminomethyl-2-methylpyrimidine => 4-Amino-5-hydroxymethyl-2-methylpyrimidine. 4-Amino-5-aminomethyl-2-methylpyrimidine + H2O <=> 4-Amino-5-hydroxymethyl-2-methylpyrimidine + Ammonia (R09993, EC 3.5.99.2). Catalysed by hydroxymethylpyrimidine/phosphomethylpyrimidine kinase / thiaminase: THI20.
  [Enzyme]-cysteine + L-Cysteine => [Enzyme]-S-sulfanylcysteine. [Enzyme]-cysteine + L-Cysteine <=> [Enzyme]-S-sulfanylcysteine + L-Alanine (R07460, EC 2.8.1.7). Catalysed by cysteine desulfurase: NFS1 (QC763_200430).
